Organism: Candidatus Tokpelaia hoelldobleri. Proteins placed by automatic annotation (unreviewed entries).

Sub-pathway: IMP from 5-formamido-1-(5-phospho-D-ribosyl)imidazole-4-carboxamide
Step 1 of 1: IMP cyclohydrolase (EC 3.5.4.10); phosphoribosylaminoimidazolecarboxamide formyltransferase (EC 2.1.2.3). Genes: purH (BHV28_16550, A0A1U9JWV1)
  IMP + H2O = 5-formamido-1-(5-phospho-D-ribosyl)imidazole-4-carboxamide [RHEA:18445]
  (6R)-10-formyltetrahydrofolate + 5-amino-1-(5-phospho-beta-D-ribosyl)imidazole-4-carboxamide = 5-formamido-1-(5-phospho-D-ribosyl)imidazole-4-carboxamide + (6S)-5,6,7,8-tetrahydrofolate [RHEA:22192]

Sub-pathway: N(1)-(5-phospho-D-ribosyl)glycinamide from 5-phospho-alpha-D-ribose 1-diphosphate
Step 1 of 2: amidophosphoribosyltransferase (EC 2.4.2.14). Genes: purF (BHV28_04940, A0A1U9JTL3)
  5-phospho-beta-D-ribosylamine + L-glutamate + diphosphate = 5-phospho-alpha-D-ribose 1-diphosphate + L-glutamine + H2O [RHEA:14905]
Step 2 of 2: phosphoribosylamine--glycine ligase (EC 6.3.4.13). Genes: purD (BHV28_16180, A0A1U9JWR5)
  5-phospho-beta-D-ribosylamine + glycine + ATP = N(1)-(5-phospho-beta-D-ribosyl)glycinamide + ADP + phosphate + H(+) [RHEA:17453]

Sub-pathway: N(2)-formyl-N(1)-(5-phospho-D-ribosyl)glycinamide from N(1)-(5-phospho-D-ribosyl)glycinamide (10-formyl THF route)
Step 1 of 1: phosphoribosylglycinamide formyltransferase 1 (EC 2.1.2.2). Genes: purN (BHV28_10550, A0A1U9JV37)
  N(1)-(5-phospho-beta-D-ribosyl)glycinamide + (6R)-10-formyltetrahydrofolate = N(2)-formyl-N(1)-(5-phospho-beta-D-ribosyl)glycinamide + (6S)-5,6,7,8-tetrahydrofolate + H(+) [RHEA:15053]

Sub-pathway: 5-amino-1-(5-phospho-D-ribosyl)imidazole from N(2)-formyl-N(1)-(5-phospho-D-ribosyl)glycinamide
Step 1 of 2: phosphoribosylformylglycinamidine synthase (EC 6.3.5.3). Genes: purS (BHV28_09980, A0A1U9JUY5), purL (BHV28_10010, A0A1U9JUZ4)
  N(2)-formyl-N(1)-(5-phospho-beta-D-ribosyl)glycinamide + L-glutamine + ATP + H2O = 2-formamido-N(1)-(5-O-phospho-beta-D-ribosyl)acetamidine + L-glutamate + ADP + phosphate + H(+) [RHEA:17129]
Step 1 of 2: phosphoribosylformylglycinamidine synthase (EC 6.3.5.3); glutaminase (EC 3.5.1.2). Genes: purQ (BHV28_09990, A0A1U9JV08)
  N(2)-formyl-N(1)-(5-phospho-beta-D-ribosyl)glycinamide + L-glutamine + ATP + H2O = 2-formamido-N(1)-(5-O-phospho-beta-D-ribosyl)acetamidine + L-glutamate + ADP + phosphate + H(+) [RHEA:17129]
  L-glutamine + H2O = L-glutamate + NH4(+) [RHEA:15889]
Step 2 of 2: phosphoribosylformylglycinamidine cyclo-ligase (EC 6.3.3.1). Genes: purM (BHV28_10540, A0A1U9JV38)
  2-formamido-N(1)-(5-O-phospho-beta-D-ribosyl)acetamidine + ATP = 5-amino-1-(5-phospho-beta-D-ribosyl)imidazole + ADP + phosphate + H(+) [RHEA:23032]

Sub-pathway: 5-amino-1-(5-phospho-D-ribosyl)imidazole-4-carboxylate from 5-amino-1-(5-phospho-D-ribosyl)imidazole (N5-CAIR route)
Step 1 of 2: 5-(carboxyamino)imidazole ribonucleotide synthase (EC 6.3.4.18). Genes: purK (BHV28_16470, A0A1U9JWR3)
  5-amino-1-(5-phospho-beta-D-ribosyl)imidazole + hydrogencarbonate + ATP = 5-carboxyamino-1-(5-phospho-D-ribosyl)imidazole + ADP + phosphate + 2 H(+) [RHEA:19317]
Step 2 of 2: 5-(carboxyamino)imidazole ribonucleotide mutase (EC 5.4.99.18). Genes: purE (BHV28_16460, A0A1U9JWT5)
  5-carboxyamino-1-(5-phospho-D-ribosyl)imidazole + H(+) = 5-amino-1-(5-phospho-D-ribosyl)imidazole-4-carboxylate [RHEA:13193]

Sub-pathway: 5-amino-1-(5-phospho-D-ribosyl)imidazole-4-carboxamide from 5-amino-1-(5-phospho-D-ribosyl)imidazole-4-carboxylate
Step 1 of 2: phosphoribosylaminoimidazolesuccinocarboxamide synthase (EC 6.3.2.6). Genes: purC (BHV28_09970, A0A1U9JV19)
  5-amino-1-(5-phospho-D-ribosyl)imidazole-4-carboxylate + L-aspartate + ATP = (2S)-2-[5-amino-1-(5-phospho-beta-D-ribosyl)imidazole-4-carboxamido]succinate + ADP + phosphate + 2 H(+) [RHEA:22628]
Step 2 of 2: adenylosuccinate lyase (EC 4.3.2.2). Genes: BHV28_10780 (A0A1U9JV63)
  N(6)-(1,2-dicarboxyethyl)-AMP = fumarate + AMP [RHEA:16853]
  (2S)-2-[5-amino-1-(5-phospho-beta-D-ribosyl)imidazole-4-carboxamido]succinate = 5-amino-1-(5-phospho-beta-D-ribosyl)imidazole-4-carboxamide + fumarate [RHEA:23920]

Pathway: IMP biosynthesis via de novo pathway (purine metabolism) in Candidatus Tokpelaia hoelldobleri.
